Organism: Oxalicibacterium solurbis. Proteins placed by automatic annotation (unreviewed entries).

Sub-pathway: L-glutamate from L-proline
Step 2 of 2: L-glutamate gamma-semialdehyde dehydrogenase (EC 1.2.1.88); proline dehydrogenase (EC 1.5.5.2). Genes: putA (GCM10011430_03400, A0A8J3AX55)
  L-glutamate 5-semialdehyde + NAD(+) + H2O = L-glutamate + NADH + 2 H(+) [RHEA:30235]
  L-proline + a quinone = (S)-1-pyrroline-5-carboxylate + a quinol + H(+) [RHEA:23784]

Pathway: L-proline degradation into L-glutamate (amino-acid degradation) in Oxalicibacterium solurbis.
